Solute transport > carrier-mediated transport > OPT family > oligopeptide transporter (OPT)
Hordeum vulgare, MapMan bin assignment (PLAZA 5.0)

Identifier: 24.2.10.2
Parent bin: Solute transport > carrier-mediated transport > OPT family

Genes assigned to this bin (11):
Horvu_MOREX_1H01G544400 Horvu_MOREX_2H01G631800 Horvu_MOREX_2H01G693300 Horvu_MOREX_5H01G150400 Horvu_MOREX_5H01G567200 Horvu_MOREX_5H01G710900 Horvu_MOREX_6H01G406100 Horvu_MOREX_6H01G406200 Horvu_MOREX_7H01G049700 Horvu_MOREX_7H01G050600 Horvu_MOREX_7H01G051000
